Organism: Ictidomys tridecemlineatus
Source: Rat Genome Database Pathway Ontology annotations
Evidence codes: ISO sequence orthology

Genes annotated directly: ISO from PID (106):
Actn1, Adam12, Agrp, Aph1a, Aph1b, Bax, Bsg, Cask, Casp3, Cav2, Ccl5, Col10a1, Col11a1, Col11a2, Col12a1, Col13a1, Col14a1, Col15a1, Col16a1, Col17a1, Col1a1, Col1a2, Col2a1, Col3a1, Col4a1,
Col4a3, Col4a4, Col4a5, Col4a6, Col5a1, Col5a2, Col6a1, Col6a2, Col6a3, Col7a1, Col8a1, Col8a2, Col9a1, Col9a2, Col9a3, Csf2, Cttn, Cxcl12, Cxcl8, Cxcr4, Dnm2, Egfr, Epb41, Ephb2, Ezr,
F2, Fgf2, Fgf6, Fgfr1, Fn1, Fyn, Fzd7, Gipc1, Hgf, Hpse, Hras, Itga2, Itga5, Itgb1, Kng1, Lama1, Lama3, Lama5, Mapk1, Mapk3, Mapk8, Mc4r, Mdk, Met, Mmp1,
Mmp2, Mmp7, Mmp9, Ncan, Ncstn, Nf1, Plg, Pomc, Ppib, Prkaca, Prkca, Prkcd, Psen1, Psenen, Ptn, Rac1, Rack1, Rasa1, Rhoa, Sdc1, Sdc2, Sdc3, Sdc4, Sdcbp, Src,
Tfpi, Tgfb1, Thbs1, Tnc, Tnfrsf13b, Trappc4

Pathway: syndecan signaling pathway
Syndecan family of proteoglycans appears to be involved in cell-adhesion, particularly cell-extracellular matrix (ECM) signaling and to integrate with the integrin pathway. They also appear to integrate directional cues important for neuronal migration, axon guidance and synapse formation.
Identifier: PW:0000659
Parent terms: is a cell-extracellular matrix signaling pathway; is a proteoglycan signaling pathway
